Cofactor and Prosthetic Group Biosynthesis in Mucinivorans hirudinis
Subsystem of EMBL GEMs Mucinivorans hirudinis, a genome-scale metabolic model of Mucinivorans hirudinis. It holds 88 reactions and 71 genes.
The model file names no subsystems; reactions are grouped by the subsystem or pathway that their identifiers have in BiGG, VMH, KEGG or MetaCyc, so a group may be only a fragment of its pathway.

1. 4-amino-4-deoxychorismate synthase (ADCS), EC 2.6.1.85
   Chorismate + L-Glutamine => 4-amino-4-deoxychorismate + L-Glutamate  (cytosol)
   Genes: WP_038652168.1

2. 4-aminobenzoate synthase (ADCL), EC 4.1.3.38
   4-amino-4-deoxychorismate => 4-Aminobenzoate + H+ + Pyruvate  (cytosol)
   Genes: WP_038652168.1 or WP_038654734.1

3. Dihydropteroate synthase (DHPS2), EC 2.5.1.15
   4-Aminobenzoate + 6-hydroxymethyl-dihydropterin pyrophosphate => Dihydropteroate + Diphosphate  (cytosol)
   Genes: WP_038657755.1

4. Dihydrofolate synthase (DHFS), EC 6.3.2.17
   ATP + Dihydropteroate + L-Glutamate => ADP + 7,8-Dihydrofolate + H+ + Phosphate  (cytosol)
   Genes: WP_038655584.1

5. Dihydrofolate reductase (DHFR), EC 1.5.1.3
   7,8-Dihydrofolate + H+ + NADPH <=> NADP+ + 5,6,7,8-Tetrahydrofolate  (cytosol)
   Genes: WP_038656931.1

6. 1-deoxy-D-xylulose 5-phosphate synthase (DXPS), EC 2.2.1.7
   Glyceraldehyde 3-phosphate + H+ + Pyruvate => CO2 + 1-deoxy-D-xylulose 5-phosphate  (cytosol)
   Genes: WP_038655491.1

7. 1-deoxy-D-xylulose reductoisomerase (DXPRIi), EC 1.1.1.267
   1-deoxy-D-xylulose 5-phosphate + H+ + NADPH => 2-C-methyl-D-erythritol 4-phosphate + NADP+  (cytosol)
   Genes: WP_051731088.1

8. 2-C-methyl-D-erythritol 4-phosphate cytidylyltransferase (MEPCT), EC 2.7.7.60
   2-C-methyl-D-erythritol 4-phosphate + CTP + H+ => 4-(cytidine 5'-diphospho)-2-C-methyl-D-erythritol + Diphosphate  (cytosol)
   Genes: WP_051731053.1

9. 4-(cytidine 5'-diphospho)-2-C-methyl-D-erythritol kinase (CDPMEK), EC 2.7.1.148
   4-(cytidine 5'-diphospho)-2-C-methyl-D-erythritol + ATP => 2-phospho-4-(cytidine 5'-diphospho)-2-C-methyl-D-erythritol + ADP + H+  (cytosol)
   Genes: WP_038656807.1

10. 2-C-methyl-D-erythritol 2,4-cyclodiphosphate synthase (MECDPS), EC 4.6.1.12
   2-phospho-4-(cytidine 5'-diphospho)-2-C-methyl-D-erythritol => 2-C-methyl-D-erythritol 2,4-cyclodiphosphate + CMP  (cytosol)
   Genes: WP_038654872.1

11. Pyridoxine 5'-phosphate synthase (PDX5PS)
   1-deoxy-D-xylulose 5-phosphate + NAD+ + O-Phospho-4-hydroxy-L-threonine => CO2 + H+ + 2 H2O + NADH + Pyridoxine 5'-phosphate + Phosphate  (cytosol)
   Genes: WP_038655696.1 or (WP_038655696.1 and WP_038656868.1)

12. Pyridoxine 5'-phosphate oxidase (anaerboic (PDX5PO2)
   NAD+ + Pyridoxine 5'-phosphate => H+ + NADH + Pyridoxal 5'-phosphate  (cytosol)

13. D-alanine transaminase (ALATA_D2)
   D-Alanine + Pyridoxal 5'-phosphate => Pyridoxamine 5'-phosphate + Pyruvate  (cytosol)
   Genes: WP_038655634.1

14. Pyridoxamine 5'-phosphate oxidase (PYAM5PO), EC 1.4.3.5
   H2O + O2 + Pyridoxamine 5'-phosphate => Hydrogen peroxide + Ammonium + Pyridoxal 5'-phosphate  (cytosol)

15. Alanine transaminase (ALATA_L2)
   L-Alanine + Pyridoxal 5'-phosphate => Pyridoxamine 5'-phosphate + Pyruvate  (cytosol)
   Genes: WP_038655634.1

16. Thiazole phosphate synthesis (THZPSN)
   ATP + L-Cysteine + 1-deoxy-D-xylulose 5-phosphate + L-Tyrosine => 4-Methyl-5-(2-phosphoethyl)-thiazole + L-Alanine + AMP + CO2 + H+ + H2O + Diphosphate + 4-Hydroxy-benzyl alcohol  (cytosol)
   Genes: WP_038653464.1

17. Thiamine-phosphate diphosphorylase (TMPPP), EC 2.5.1.3
   2-Methyl-4-amino-5-hydroxymethylpyrimidine diphosphate + 4-Methyl-5-(2-phosphoethyl)-thiazole + H+ => Diphosphate + Thiamin monophosphate  (cytosol)
   Genes: WP_038652596.1 or WP_038654760.1 or WP_038656861.1

18. Thiamine-phosphate kinase (TMPK), EC 2.7.4.16
   ATP + Thiamin monophosphate => ADP + Thiamine diphosphate  (cytosol)
   Genes: WP_038657008.1

19. Acidphosphatase (THMDP), EC 3.1.3.2
   2 H2O + Thiamine diphosphate => H+ + 2 Phosphate + Thiamin  (cytosol)

20. O-Phospho-4-hydroxy-L-threonine:2-oxoglutarate aminotransferase (OHPBAT), EC 2.6.1.52
   L-Glutamate + 2-Oxo-3-hydroxy-4-phosphobutanoate <=> 2-Oxoglutarate + O-Phospho-4-hydroxy-L-threonine  (cytosol)
   Genes: WP_038657706.1

21. 4-amino-2-methyl-5-phosphomethylpyrimidine synthetase (AMPMS)
   5-amino-1-(5-phospho-D-ribosyl)imidazole + H2O => 4-Amino-2-methyl-5-phosphomethylpyrimidine + 2 Formate + 4 H+  (cytosol)
   Genes: WP_051731137.1

22. Phosphomethylpyrimidine kinase (PMPK), EC 2.7.4.7
   4-Amino-2-methyl-5-phosphomethylpyrimidine + ATP => 2-Methyl-4-amino-5-hydroxymethylpyrimidine diphosphate + ADP  (cytosol)
   Genes: WP_038656861.1

23. 4-amino-2-methyl-5-phosphomethylpyrimidine synthetase (AMPMS2)
   5-amino-1-(5-phospho-D-ribosyl)imidazole + H2O + NAD+ => 4-Amino-2-methyl-5-phosphomethylpyrimidine + 2 Formate + 3 H+ + NADH  (cytosol)
   Genes: WP_051731137.1

24. Aspartate 1-decarboxylase (ASP1DC), EC 4.1.1.15
   L-Aspartate + H+ => Beta-Alanine + CO2  (cytosol)
   Genes: WP_038656095.1 or WP_051731175.1

25. Pantothenate synthase (PANTS), EC 6.3.2.1
   Beta-Alanine + ATP + (R)-Pantoate => AMP + H+ + (R)-Pantothenate + Diphosphate  (cytosol)
   Genes: WP_038655531.1 or WP_038656097.1

26. Pantothenate kinase (PNTK), EC 2.7.1.33
   ATP + (R)-Pantothenate => D-4'-Phosphopantothenate + ADP + H+  (cytosol)
   Genes: WP_038654722.1

27. Phosphopantothenate-cysteine ligase (PPNCL2), EC 6.3.2.5
   D-4'-Phosphopantothenate + CTP + L-Cysteine => N-((R)-4-Phosphopantothenoyl)-L-cysteine + CMP + H+ + Diphosphate  (cytosol)
   Genes: WP_051731249.1

28. Phosphopantothenoylcysteine decarboxylase (PPCDC), EC 4.1.1.36
   N-((R)-4-Phosphopantothenoyl)-L-cysteine + H+ => CO2 + Pantetheine 4'-phosphate  (cytosol)
   Genes: WP_051731249.1

29. Pantetheine-phosphate adenylyltransferase (PTPATi), EC 2.7.7.3
   ATP + H+ + Pantetheine 4'-phosphate => Dephospho-CoA + Diphosphate  (cytosol)
   Genes: WP_038652557.1

30. Dephospho-CoA kinase (DPCOAK), EC 2.7.1.24
   ATP + Dephospho-CoA => ADP + CoA + H+  (cytosol)
   Genes: WP_038655725.1

31. L-aspartate oxidase (ASPO4)
   L-Aspartate + Menaquinone 8 => H+ + Iminoaspartate + Menaquinol 8  (cytosol)

32. Quinolinate synthase (QULNS), EC 2.5.1.72
   Dihydroxyacetone phosphate + Iminoaspartate => 2 H2O + Phosphate + Quinolinate  (cytosol)
   Genes: WP_038654968.1

33. Nicotinate-nucleotide diphosphorylase (carboxylating) (NNDPR), EC 2.4.2.19
   2 H+ + 5-Phospho-alpha-D-ribose 1-diphosphate + Quinolinate => CO2 + Nicotinate D-ribonucleotide + Diphosphate  (cytosol)
   Genes: WP_038656722.1

34. Biotin synthase (BTS3r), EC 2.8.1.6
   Dethiobiotin + 2 Sulfur <=> Biotin + Hydrogen sulfide  (cytosol)
   Genes: WP_051730887.1

35. Biotin synthase (BTS4), EC 2.8.1.6
   S-Adenosyl-L-methionine + Dethiobiotin + Sulfur => Biotin + 5'-Deoxyadenosine + H+ + L-Methionine  (cytosol)
   Genes: WP_038656103.1

36. 5'-deoxyadenosine nuclosidase (5DOAN)
   5'-Deoxyadenosine + H2O => 5'-deoxyribose + Adenine  (cytosol)

37. Chorismate pyruvate lyase (CHRPL), EC 4.1.3.40
   Chorismate => 4-Hydroxybenzoate + Pyruvate  (cytosol)

38. Hydroxybenzoate octaprenyltransferase (HBZOPT), EC 2.5.1.39
   4-Hydroxybenzoate + All-trans-Octaprenyl diphosphate => 3-Octaprenyl-4-hydroxybenzoate + Diphosphate  (cytosol)

39. Octaprenyl-hydroxybenzoate decarboxylase (OPHBDC), EC 4.1.1.98
   3-Octaprenyl-4-hydroxybenzoate + H+ => 2-Octaprenylphenol + CO2  (cytosol)
   Genes: WP_038652121.1

40. 2-Octaprenylphenol hydroxylase (OPHHX)
   2-Octaprenylphenol + 0.5 O2 => 2-Octaprenyl-6-hydroxyphenol  (cytosol)
   Genes: WP_038654116.1

41. 3,4-Dihydroxy-2-butanone-4-phosphate synthase (DB4PS), EC 4.1.99.12
   D-Ribulose 5-phosphate => 3,4-dihydroxy-2-butanone 4-phosphate + Formate + H+  (cytosol)
   Genes: WP_038652102.1

42. Riboflavin synthase (RBFSa), EC 2.5.1.78
   4-(1-D-Ribitylamino)-5-aminouracil + 3,4-dihydroxy-2-butanone 4-phosphate => 6,7-Dimethyl-8-(1-D-ribityl)lumazine + 2 H2O + Phosphate  (cytosol)
   Genes: WP_038657932.1 or (WP_038654060.1 and WP_038657932.1)

43. Riboflavin synthase (RBFSb), EC 2.5.1.9
   2 6,7-Dimethyl-8-(1-D-ribityl)lumazine => 4-(1-D-Ribitylamino)-5-aminouracil + Riboflavin  (cytosol)
   Genes: WP_038657932.1 or (WP_038654060.1 and WP_038657932.1)

44. Riboflavin kinase (RBFK), EC 2.7.1.26
   ATP + Riboflavin => ADP + FMN + H+  (cytosol)
   Genes: WP_051731149.1

45. FMN adenylyltransferase (FMNAT), EC 2.7.7.2
   ATP + FMN + H+ => FAD + Diphosphate  (cytosol)
   Genes: WP_051731149.1

46. 1,4-dihydroxy-2-napthoyl-CoA synthase (DHNCOAS)
   H+ + O-Succinylbenzoyl-CoA => 1,4-dihydroxy-2-napthoyl-CoA + H2O  (cytosol)

47. 1,4-dihydroxy-2-napthoyl-CoA thioesterase (DHNCOAT)
   1,4-dihydroxy-2-napthoyl-CoA + H2O => CoA + 1,4-Dihydroxy-2-naphthoate + H+  (cytosol)
   Genes: WP_038653231.1

48. 1,4-dihydroxy-2-naphthoate octaprenyltransferase (DHNAOT4), EC 2.5.1.74
   1,4-Dihydroxy-2-naphthoate + H+ + All-trans-Octaprenyl diphosphate => 2-Demethylmenaquinol 8 + CO2 + Diphosphate  (cytosol)
   Genes: WP_038652647.1 and WP_038655570.1

49. S-adenosylmethione:2-demthylmenaquinole methyltransferase (menaquinone 8) (AMMQLT8), EC 2.1.1.163
   2-Demethylmenaquinol 8 + S-Adenosyl-L-methionine => S-Adenosyl-L-homocysteine + H+ + Menaquinol 8  (cytosol)
   Genes: WP_038653958.1

50. 1-hydroxy-2-methyl-2-(E)-butenyl 4-diphosphate reductase (dmpp) (DMPPS), EC 1.17.1.2
   H+ + 1-hydroxy-2-methyl-2-(E)-butenyl 4-diphosphate + NADH => Dimethylallyl diphosphate + H2O + NAD+  (cytosol)
   Genes: WP_038656827.1 or WP_081848332.1

51. Dimethylallyltranstransferase (DMATT), EC 2.5.1.1
   Dimethylallyl diphosphate + Isopentenyl diphosphate => Geranyl diphosphate + Diphosphate  (cytosol)
   Genes: WP_038653715.1 or WP_038655467.1

52. Geranyltranstransferase (GRTT), EC 2.5.1.10
   Geranyl diphosphate + Isopentenyl diphosphate => Farnesyl diphosphate + Diphosphate  (cytosol)
   Genes: WP_038653715.1 or WP_038655467.1

53. Octaprenyl pyrophosphate synthase (OCTDPS), EC 2.5.1.90
   Farnesyl diphosphate + 5 Isopentenyl diphosphate => All-trans-Octaprenyl diphosphate + 5 Diphosphate  (cytosol)
   Genes: WP_038653715.1

54. Undecaprenyl diphosphate synthase (UDCPDPS), EC 2.5.1, 2.5.1.31, 2.5.1.
   Farnesyl diphosphate + 8 Isopentenyl diphosphate => 8 Diphosphate + Undecaprenyl diphosphate  (cytosol)
   Genes: WP_038655681.1

55. Erythrose 4-phosphate dehydrogenase (E4PD), EC 1.2.1.72
   D-Erythrose 4-phosphate + H2O + NAD+ <=> 4-Phospho-D-erythronate + 2 H+ + NADH  (cytosol)
   Genes: WP_038655494.1

56. Erythronate 4-phosphate (4per) dehydrogenase (PERD), EC 1.1.1.290
   4-Phospho-D-erythronate + NAD+ <=> H+ + NADH + 2-Oxo-3-hydroxy-4-phosphobutanoate  (cytosol)
   Genes: WP_038655921.1

57. FAD reductase (FADRx), EC 1.5.1.45
   FAD + H+ + NADH => FADH2 + NAD+  (cytosol)
   Genes: WP_038652153.1

58. GDP diphosphokinase (GDPDPK), EC 2.7.6.5
   ATP + GDP => AMP + H+ + Guanosine 3',5'-bis(diphosphate)  (cytosol)
   Genes: WP_038653690.1 or WP_038654189.1

59. Guanosine-3',5'-bis(diphosphate) 3'-diphosphatase (PPGPPDP), EC 3.1.7.2
   H2O + Guanosine 3',5'-bis(diphosphate) => GDP + Diphosphate  (cytosol)
   Genes: WP_038653690.1 or WP_038657762.1

60. Glutathione oxidoreductase (GTHOr), EC 1.8.1.7
   Oxidized glutathione + H+ + NADPH <=> 2 Reduced glutathione + NADP+  (cytosol)

61. GTP cyclohydrolase I (GTPCI), EC 3.5.4.16
   GTP + H2O => 2-Amino-4-hydroxy-6-(erythro-1,2,3-trihydroxypropyl)dihydropteridine triphosphate + Formate + H+  (cytosol)
   Genes: WP_038654702.1

62. Dihydroneopterin triphosphate pyrophosphatase (DNTPPA), EC 3.6.1.67
   2-Amino-4-hydroxy-6-(erythro-1,2,3-trihydroxypropyl)dihydropteridine triphosphate + H2O => Dihydroneopterin monophosphate + H+ + Diphosphate  (cytosol)
   Genes: WP_051731228.1 or WP_051731320.1

63. Dihydroneopterin monophosphate dephosphorylase (DNMPPA), EC 3.6.1.-
   Dihydroneopterin monophosphate + H2O => Dihydroneopterin + Phosphate  (cytosol)
   Genes: WP_051731320.1

64. Dihydroneopterin aldolase reversible (DHNPA2r), EC 4.1.2.25
   Dihydroneopterin <=> 6-hydroxymethyl dihydropterin + Glycolaldehyde  (cytosol)
   Genes: WP_038656567.1 or WP_038656700.1

65. 6-hydroxymethyl-dihydropterin pyrophosphokinase (HPPK2), EC 2.7.6.3
   6-hydroxymethyl dihydropterin + ATP => 6-hydroxymethyl-dihydropterin pyrophosphate + AMP + H+  (cytosol)
   Genes: WP_038654137.1

66. GTP cyclohydrolase II (25drapp) (GTPCII2), EC 3.5.4.25
   GTP + 3 H2O => 2,5-Diamino-6-(ribosylamino)-4-(3H)-pyrimidinone 5'-phosphate + Formate + 2 H+ + Diphosphate  (cytosol)
   Genes: WP_038652102.1

67. Diaminohydroxyphosphoribosylaminopryrimidine deaminase (25drapp) (DHPPDA2), EC 3.5.4.26
   2,5-Diamino-6-(ribosylamino)-4-(3H)-pyrimidinone 5'-phosphate + H+ + H2O => 5-Amino-6-(5'-phosphoribosylamino)uracil + Ammonium  (cytosol)
   Genes: WP_038656832.1

68. 5-amino-6-(5-phosphoribosylamino)uracil reductase (APRAUR), EC 1.1.1.193
   5-Amino-6-(5'-phosphoribosylamino)uracil + H+ + NADPH => 5-Amino-6-(5'-phosphoribitylamino)uracil + NADP+  (cytosol)
   Genes: WP_038656832.1

69. Pyrimidine phosphatase (PMDPHT), EC 3.1.3.-
   5-Amino-6-(5'-phosphoribitylamino)uracil + H2O => 4-(1-D-Ribitylamino)-5-aminouracil + Phosphate  (cytosol)

70. GTP diphosphokinase (GTPDPK), EC 2.7.6.5
   ATP + GTP => AMP + Guanosine 3'-diphosphate 5'-triphosphate + H+  (cytosol)
   Genes: WP_038653690.1 or WP_038654189.1

71. Guanosine 3'-diphosphate 5'-triphosphate 3'-diphosphatase (GDPTPDP), EC 3.1.7.2
   Guanosine 3'-diphosphate 5'-triphosphate + H2O => GTP + Diphosphate  (cytosol)
   Genes: WP_038653690.1 or WP_038657762.1

72. Hydroxyethylthiazole kinase (HETZK), EC 2.7.1.50
   4-Methyl-5-(2-hydroxyethyl)-thiazole + ATP => 4-Methyl-5-(2-phosphoethyl)-thiazole + ADP + H+  (cytosol)
   Genes: WP_038652153.1

73. Hydroxymethylpyrimidine kinase (ATP) (HMPK1), EC 2.7.1.49
   4-Amino-5-hydroxymethyl-2-methylpyrimidine + ATP => 4-Amino-2-methyl-5-phosphomethylpyrimidine + ADP + H+  (cytosol)
   Genes: WP_038656861.1

74. 1-hydroxy-2-methyl-2-(E)-butenyl 4-diphosphate reductase (ipdp) (IPDPS), EC 1.17.1.2
   H+ + 1-hydroxy-2-methyl-2-(E)-butenyl 4-diphosphate + NADH => H2O + Isopentenyl diphosphate + NAD+  (cytosol)
   Genes: WP_038656827.1 or WP_081848332.1

75. Lipoyl(octanoyl) transferase (LIPOCT)
   H+ + Octanoyl-ACP (n-C8:0ACP) => Acyl carrier protein + Octanoate (protein bound)  (cytosol)
   Genes: WP_038656092.1

76. Lipoate synthase (LIPOS)
   [4Fe-4S] iron-sulfur cluster + 2 S-Adenosyl-L-methionine + H+ + NAD+ + Octanoate (protein bound) => [2Fe-2S] iron-sulfur cluster + 2 5'-Deoxyadenosine + 2 Fe2+ + Lipoate (protein bound) + 2 L-Methionine + NADH  (cytosol)
   Genes: WP_038656090.1

77. Biotin synthase (BTS5)
   [2Fe-2S] iron-sulfur cluster + S-Adenosyl-L-methionine + Dethiobiotin => [2Fe-1S] desulfurated iron-sulfur cluster + Biotin + 5'-Deoxyadenosine + H+ + L-Methionine  (cytosol)
   Genes: WP_038656103.1

78. SUF [2Fe-2S] regeneration (S2FE2SR)
   [2Fe-1S] desulfurated iron-sulfur cluster + ATP + H2O + SufBCD scaffold complex + SufSE with bound sulfur => ADP + 5 H+ + Phosphate + SufBCD with bound [2Fe-2S] cluster + SufSE sulfur acceptor complex  (cytosol)
   Genes: WP_038652476.1 and WP_038654042.1 and WP_038655678.1 and WP_038656518.1 and WP_081848251.1

79. SUF [2Fe-2S] Synthesis II (S2FE2SS2)
   ATP + FADH2 + 2 Fe2+ + H2O + SufBCD with bound [2Fe-2S] cluster + 2 SufSE with bound sulfur => ADP + FAD + 7 H+ + Phosphate + SufBCD with two bound [2Fe-2S] clusters + 2 SufSE sulfur acceptor complex  (cytosol)

80. SUF [4Fe-4S] Reduction (S4FE4SR)
   FADH2 + 2 H+ + SufBCD with two bound [2Fe-2S] clusters => FAD + SufBCD with bound [4Fe-4S] cluster  (cytosol)
   Genes: WP_038652476.1 and WP_038656518.1 and WP_081848251.1

81. SUF [4Fe-4S] Transfer (S4FE4ST)
   4 H+ + SufBCD with bound [4Fe-4S] cluster => [4Fe-4S] iron-sulfur cluster + SufBCD scaffold complex  (cytosol)

82. SUF Cysteine desulfuration (SCYSDS)
   L-Cysteine + SufSE sulfur acceptor complex => L-Alanine + SufSE with bound sulfur  (cytosol)
   Genes: WP_038654042.1 and WP_038655678.1

83. 3-methyl-2-oxobutanoate hydroxymethyltransferase (MOHMT), EC 2.1.2.11
   3-Methyl-2-oxobutanoate + H2O + 5,10-Methylenetetrahydrofolate => 2-Dehydropantoate + 5,6,7,8-Tetrahydrofolate  (cytosol)
   Genes: WP_038655687.1

84. 2-dehydropantoate 2-reductase (DPR), EC 1.1.1.169
   2-Dehydropantoate + H+ + NADPH => NADP+ + (R)-Pantoate  (cytosol)

85. NAD diphosphatase (NADDP), EC 3.6.1.9
   H2O + NAD+ => AMP + 2 H+ + NMN  (cytosol)
   Genes: WP_051731270.1

86. Nicotinamide-nucleotide adenylyltransferase (NMNAT), EC 2.7.7.18
   ATP + H+ + NMN => NAD+ + Diphosphate  (cytosol)
   Genes: WP_051730997.1

87. NAD kinase (NADK), EC 2.7.1.23
   ATP + NAD+ => ADP + H+ + NADP+  (cytosol)
   Genes: WP_081848432.1

88. Nicotinamidase (NNAM), EC 3.5.1.19
   H2O + Nicotinamide => Nicotinate + Ammonium  (cytosol)

Genes: WP_038652168.1, WP_038654734.1, WP_038655634.1, WP_038653958.1, WP_051731137.1, WP_038656832.1, WP_038656095.1, WP_051731175.1, WP_051730887.1, WP_038656103.1, WP_038656807.1, WP_038652102.1, WP_038656931.1, WP_038655584.1, WP_038652647.1, WP_038655570.1, WP_038653231.1, WP_038656567.1, WP_038656700.1, WP_038657755.1, WP_038653715.1, WP_038655467.1, WP_038656827.1, WP_081848332.1, WP_051731320.1, WP_051731228.1, WP_038655725.1, WP_051731088.1, WP_038655491.1, WP_038655494.1, WP_038652153.1, WP_051731149.1, WP_038653690.1, WP_038654189.1, WP_038657762.1, WP_038654702.1, WP_038656861.1, WP_038654137.1, WP_038656092.1, WP_038656090.1, WP_038654872.1, WP_051731053.1, WP_038655687.1, WP_051731270.1, WP_081848432.1, WP_051730997.1, WP_038656722.1, WP_038657706.1, WP_038652121.1, WP_038654116.1, WP_038655531.1, WP_038656097.1, WP_038655696.1, WP_038656868.1, WP_038655921.1, WP_038654722.1, WP_051731249.1, WP_038652557.1, WP_038654968.1, WP_038657932.1, WP_038654060.1, WP_038652476.1, WP_038654042.1, WP_038655678.1, WP_038656518.1, WP_081848251.1, WP_038653464.1, WP_038657008.1, WP_038652596.1, WP_038654760.1, WP_038655681.1